# LOC105179400 targets

Organism: Sesamum indicum
Source: PlantRegMap
Method: promoter motif matches that lie in conserved elements or pass the FunTFBS conservation filter

Targets with a functional binding site (FunTFBS) (2):
LOC105160334 LOC105177330

Targets with a motif in a conserved element (9):
LOC105155594, LOC105157177, LOC105161197, LOC105165670, LOC105170951, LOC105171292, LOC105171520, LOC105171656, LOC105171836

Product: uncharacterized LOC105179400
